A KEGG organism pathway
Organism: Thalassoporum mexicanum (Prokaryotes > Bacteria > Cyanobacteriota > Thalassoporum)
Derived from the reference map by orthology, which does not show that the pathway is active here.

[Reactions]
Daidzin => Daidzein. Daidzin + H2O <=> Daidzein + beta-D-Glucose (R13051, EC 3.2.1.21). Catalysed by beta-glucosidase: Pse7367_2677.
Genistin => Genistein. Genistin + H2O <=> Genistein + beta-D-Glucose (R13052, EC 3.2.1.21). Catalysed by beta-glucosidase: Pse7367_2677.
Isoquercitrin => Quercetin. Isoquercitrin + H2O <=> Quercetin + beta-D-Glucose (R13065, EC 3.2.1.21). Catalysed by beta-glucosidase: Pse7367_2677.
Naringenin 7-O-beta-D-glucoside => Naringenin. Naringenin 7-O-beta-D-glucoside + H2O <=> Naringenin + beta-D-Glucose (R13081, EC 3.2.1.21). Catalysed by beta-glucosidase: Pse7367_2677.

[Compounds on the reference map, across all species]
Oxaloacetate; Quercetin; Naringenin; 4-Hydroxyphenylacetate; Phloretin; Dihydrokaempferol; 3,4-Dihydroxyphenylacetate; Apigenin; Luteolin; Taxifolin; Phloretate; Phloroglucinol; Isoquercitrin; Rutin; Eriodictyol; Kaempferol; Genistein; Naringenin 7-O-beta-D-glucoside; Genistin; Naringin; Daidzein; Daidzin; 3,4-Dihydroxyphenylpropanoate; Puerarin; 4-Hydroxycinnamoylmethane; Equol; Dihydrogenistein; Alphitonin; Maesopsin; (R)-Dihydrodaidzein; (S)-Dihydrodaidzein; (3S,4R)-Tetrahydrodaidzein; O-Desmethylangolensin; 6'-Hydroxy-O-desmethylangolensin; 3-Hydroxyphloretin; 5,7,8-Trihydroxy-2-(4-hydroxyphenyl)-2,3-dihydro-4H-chromen-4-one; (2E,4E)-2,4-Dihydroxy-4-[6-(4-hydroxyphenyl)-2,4-dioxodihydro-2H-pyran-3(4H)-ylidene]but-2-enoate; 5-(4-Hydroxyphenyl)-3-oxovalero-delta-lactone; 5-Hydroxy-5-(4-hydroxyphenyl)-3-oxopentanoate; 4-Hydroxy-4-(4-hydroxyphenyl)-butan-2-one

The pathway described above: Degradation of flavonoids - Thalassoporum mexicanum
KEGG pathway pseu00946
Class: Metabolism > Biosynthesis of other secondary metabolites

Flavonoids are polyphenolic compounds with the C6-C3-C6 skeleton structure. Natural flavonoids, including their O-glycoside and C-glycoside forms, are synthesized as plant secondary metabolites and thus ubiquitously found in foods of plant origin. Because of the potential health benefits of dietary flavonoids, there has been much interest in characterizing the involvement of gut microbiome and identifying key metabolites and their interactions. For example, equol metabolized from soy products is known to have estrogenic activity.

[Related pathways]
Citrate cycle (TCA cycle)
